MapMan bin: Carbohydrate metabolism > nucleotide sugar biosynthesis > GDP-L-fucose synthesis > de novo biosynthesis > GDP-D-mannose 4,6-dehydratase
Species: Arabidopsis thaliana
Database: MapMan bin assignment (Mercator4 X4, Ensembl Plants 39)
Identifier: 3.8.2.1.1
Parent bin: Carbohydrate metabolism > nucleotide sugar biosynthesis > GDP-L-fucose synthesis > de novo biosynthesis

Genes assigned to this bin (1):
- GMD1 (GDP-D-mannose 4,6-dehydratase 1)
